# D-Amino acid metabolism - Acidianus sulfidivorans
KEGG pathway asul00470
Organism: Acidianus sulfidivorans (Prokaryotes > Archaea > Thermoproteota > Acidianus)
Projected from a reference pathway through KEGG orthologs, so not all of it need apply to this organism.
Only part of this genome's gene assignments is listed here.
Class: Metabolism > Metabolism of other amino acids

Reactions:
  D-Glutamine => D-Glutamate. D-Glutamine + H2O <=> D-Glutamate + Ammonia (R01579, EC 3.5.1.2). Catalysed by phosphoribosylformylglycinamidine synthase subunit PurQ / glutaminase: purQ (DFR86_08340).
